Organism: Mycobacteroides abscessus ATCC 19977, genome GCF_000069185.1 (Actinomycetota); 8 of 10 orthologous groups of one pathway present.

- ThrA, Homoserine dehydrogenase (COG0460; EC 1.1.1.3): MAB_RS07395 (WP_012296431.1, 434 aa)
  (1) L-homoserine + NAD(+) = L-aspartate 4-semialdehyde + NADH + H(+). (2) L-homoserine + NADP(+) = L-aspartate 4-semialdehyde + NADPH + H(+)
- MetC, Cystathionine gamma-synthase (COG0626; EC 2.5.1.48): MAB_RS06230 (WP_005084263.1, 390 aa), MAB_RS16655 (WP_005111723.1, 370 aa), MAB_RS21500 (WP_005085756.1, 410 aa)
  O-succinyl-L-homoserine + L-cysteine = L,L-cystathionine + succinate + H(+)
- MET2, Homoserine O-acetyltransferase (COG2021; EC 2.3.1.31): MAB_RS18695 (WP_005080712.1, 384 aa)
  L-homoserine + acetyl-CoA = O-acetyl-L-homoserine + CoA
- MET17, O-acetylhomoserine sulfhydrylase (COG2873; EC 2.5.1.49): MAB_RS18690 (WP_005080715.1, 453 aa)
  O-acetyl-L-homoserine + methanethiol = L-methionine + acetate + H(+)
- MetE, Methionine synthase II (cobalamin-independent) (COG0620; EC 2.1.1.14): MAB_RS17000 (WP_005093977.1, 334 aa), MAB_RS23400 (WP_005112521.1, 756 aa)
  5-methyltetrahydropteroyltri-L-glutamate + L-homocysteine = tetrahydropteroyltri-L-glutamate + L-methionine
- MetH1, Methionine synthase I (cobalamin-dependent), methyltransferase domain (COG0646; EC 2.1.1.13): MAB_RS10870 (WP_021268943.1, 1255 aa)
  (6S)-5-methyl-5,6,7,8-tetrahydrofolate + L-homocysteine = (6S)-5,6,7,8-tetrahydrofolate + L-methionine
- MetH2, Methionine synthase I, cobalamin-binding domain (COG1410; EC 2.1.1.13): MAB_RS10870 (WP_021268943.1, 1255 aa)
  (6S)-5-methyl-5,6,7,8-tetrahydrofolate + L-homocysteine = (6S)-5,6,7,8-tetrahydrofolate + L-methionine
- MetK, S-adenosylmethionine synthetase (COG0192; EC 2.5.1.6): MAB_RS14305 (WP_005057696.1, 400 aa)
  L-methionine + ATP + H2O = S-adenosyl-L-methionine + phosphate + diphosphate
Not found in this genome: MetA (COG1897), MetK2 (COG1812)

Pathway or system: Methionine biosynthesis.
